Organism: Cryptosporidium parvum Iowa II. Proteins placed by automatic annotation (unreviewed entries).

Other members. Genes: cgd8_1730 (Q5CW40)

Pathway: protein neddylation (protein modification) in Cryptosporidium parvum Iowa II.
